Propanoate degradation in Martelella lutilitoris

Class: Organic acid metabolism. Proteins placed by automatic annotation (unreviewed entries).

Member: methylisocitrate lyase (EC 4.1.3.30). Genes: prpB (FF124_00375, A0A5C4JW18)
  (2S,3R)-3-hydroxybutane-1,2,3-tricarboxylate = pyruvate + succinate [RHEA:16809]
